Tetrahydrobiopterin biosynthesis in Toxocara canis

Class: Cofactor biosynthesis. Proteins placed by automatic annotation (unreviewed entries).

Other members. Genes: ptps-1 (Tcan_15874, A0A0B2VYS5), A0A183TZC2
